Base excision repair - Plasmodium malariae
KEGG pathway pmal03410
Organism: Plasmodium malariae (Eukaryotes > Protists > Alveolates > Apicomplexans)
Derived from the reference map by orthology, which does not show that the pathway is active here.
Class: Genetic Information Processing > Replication and repair

[Genes]
* PMUG01_11048400: endonuclease III homologue, putative [K10773; EC 3.2.2.-, 4.2.99.18]
* UDG (PMUG01_13043400): uracil-DNA glycosylase, putative [K03648; EC 3.2.2.27]
* PMUG01_09038700: A/G-specific adenine glycosylase, putative [K03575; EC 3.2.2.31]
* PMUG01_12049800: DNA-3-methyladenine glycosylase, putative [K03652; EC 3.2.2.21]
* APN1 (PMUG01_12032000): apurinic/apyrimidinic endonuclease Apn1, putative [K10771; EC 3.1.11.2]
* PNKP (PMUG01_11022900): bifunctional polynucleotide phosphatase/kinase, putative [K08073; EC 3.1.3.32, 2.7.1.78]
* PMUG01_00051100: DNA polymerase delta catalytic subunit, putative [K02327; EC 2.7.7.7]
* PMUG01_08048200: DNA polymerase delta small subunit, putative [K02328]
* PMUG01_11033300: DNA polymerase epsilon catalytic subunit A, putative [K02324; EC 2.7.7.7]
* PMUG01_14068500: DNA polymerase epsilon subunit B, putative [K02325; EC 2.7.7.7]
* PCNA1 (PMUG01_11024200): proliferating cell nuclear antigen 1, putative [K04802]
* PCNA2 (PMUG01_14060900): proliferating cell nuclear antigen 2, putative [K04802]
* RFC1 (PMUG01_04012800): replication factor C subunit 1, putative [K10754]
* RFC2 (PMUG01_04014400): replication factor C subunit 2, putative [K10755]
* RFC4 (PMUG01_14074900): replication factor C subunit 4, putative [K10755]
* RFC5 (PMUG01_09020600): replication factor C subunit 5, putative [K10756]
* RFC3 (PMUG01_12053700): replication factor C subunit 3, putative [K10756]
* FEN1 (PMUG01_03018500): flap endonuclease 1, putative [K04799; EC 3.1.-.-]
* PMUG01_14020700: DNA ligase I, putative [K10747; EC 6.5.1.1, 6.5.1.6, 6.5.1.7]
